Organism: Zea mays
Source: MapMan bin assignment (MapMan store resource 537)

Genes assigned to this bin (2):
- LOC100192103 (Protein-tyrosine sulfotransferase)
- LOC100280275 (Protein-tyrosine sulfotransferase)

MapMan bin: Cell wall organisation > Casparian strip formation > SCHENGEN (SGN) signal transduction chain > peptide sulfotransferase (SGN2)
Identifier: 21.10.1.2
Parent bin: Cell wall organisation > Casparian strip formation > SCHENGEN (SGN) signal transduction chain
